# Protein export - Salvia splendens (scarlet sage)
KEGG pathway sspl03060
Organism: Salvia splendens (scarlet sage) (Eukaryotes > Plants > Eudicots > Mint family)
The steps and any description are KEGG's general ones. This genome's genes are matched to them by orthology.
Class: Genetic Information Processing > Folding, sorting and degradation

## Genes
* 121741848: ATPase GET3B-like isoform X1 [K01551; EC 7.3.2.7, 7.3.-.-]
* 121745529: ATPase GET3B-like [K01551; EC 7.3.2.7, 7.3.-.-]
* 121749771: ATPase GET3A-like [K01551; EC 7.3.2.7, 7.3.-.-]
* 121750917: ATPase GET3B-like [K01551; EC 7.3.2.7, 7.3.-.-]
* 121759778: ATPase GET3A-like [K01551; EC 7.3.2.7, 7.3.-.-]
* 121765730: ATPase GET3A-like isoform X1 [K01551; EC 7.3.2.7, 7.3.-.-]
* 121769285: ATPase GET3A-like [K01551; EC 7.3.2.7, 7.3.-.-]
* 121779203: LOW QUALITY PROTEIN: ATPase GET3B-like [K01551; EC 7.3.2.7, 7.3.-.-]
* 121780559: ATPase GET3B-like [K01551; EC 7.3.2.7, 7.3.-.-]
* 121794456: ATPase GET3A-like [K01551; EC 7.3.2.7, 7.3.-.-]
* 121795829: ATPase GET3A-like [K01551; EC 7.3.2.7, 7.3.-.-]
* 121801455: ATPase GET3A-like [K01551; EC 7.3.2.7, 7.3.-.-]
* 121748347: protein translocase subunit SECA1, chloroplastic-like [K03070; EC 7.4.2.8]
* 121752902: protein translocase subunit SECA1, chloroplastic-like [K03070; EC 7.4.2.8]
* 121794884: protein translocase subunit SECA2, chloroplastic-like isoform X1 [K03070; EC 7.4.2.8]
* 121798045: protein translocase subunit SECA2, chloroplastic-like isoform X1 [K03070; EC 7.4.2.8]
* 121753062: thylakoidal processing peptidase 1, chloroplastic-like [K03100; EC 3.4.21.89]
* 121755315: thylakoidal processing peptidase 1, chloroplastic-like [K03100; EC 3.4.21.89]
* 121759472: thylakoidal processing peptidase 1, chloroplastic-like [K03100; EC 3.4.21.89]
* 121769547: chloroplast processing peptidase-like [K03100; EC 3.4.21.89]
* 121770040: chloroplast processing peptidase-like isoform X1 [K03100; EC 3.4.21.89]
* 121792710: thylakoidal processing peptidase 1, chloroplastic-like [K03100; EC 3.4.21.89]
* 121745218: signal recognition particle 54 kDa protein, chloroplastic-like [K03106; EC 3.6.5.4]
* 121747797: signal recognition particle 54 kDa protein, chloroplastic-like [K03106; EC 3.6.5.4]
* 121786601: signal recognition particle 54 kDa protein, chloroplastic isoform X1 [K03106; EC 3.6.5.4]
* 121795040: signal recognition particle 54 kDa protein 2 [K03106; EC 3.6.5.4]
* 121798786: signal recognition particle 54 kDa protein 2-like [K03106; EC 3.6.5.4]
* 121805950: signal recognition particle 54 kDa protein 2-like [K03106; EC 3.6.5.4]
* 121811256: signal recognition particle 54 kDa protein, chloroplastic-like [K03106; EC 3.6.5.4]
* 121745758: inner membrane protein PPF-1, chloroplastic-like [K03217]
* 121759164: mitochondrial inner membrane protein OXA1-like [K03217]
* 121772713: mitochondrial inner membrane protein OXA1-like [K03217]
* 121779789: mitochondrial inner membrane protein OXA1-like [K03217]
* 121766900: protein transport protein Sec61 subunit beta-like [K09481]
* 121792591: protein transport protein Sec61 subunit beta-like [K09481]
* 121794219: protein transport protein Sec61 subunit beta-like [K09481]
* 121800452: protein transport protein Sec61 subunit beta-like [K09481]
* 121782432: luminal-binding protein 5-like [K09490; EC 5.6.1.10]
* 121794651: luminal-binding protein 5-like [K09490; EC 5.6.1.10]
* 121798340: luminal-binding protein 4-like [K09490; EC 5.6.1.10]
* 121801997: luminal-binding protein 5 [K09490; EC 5.6.1.10]
* 121809807: luminal-binding protein 5-like [K09490; EC 5.6.1.10]
* 121785942: mitochondrial inner membrane protease subunit 2 [K09648; EC 3.4.21.-]
* 121744828: protein transport protein Sec61 subunit alpha-like [K10956]
* 121755855: protein transport protein Sec61 subunit alpha-like [K10956]
* 121759032: protein transport protein Sec61 subunit alpha-like [K10956]
* 121767389: protein transport protein Sec61 subunit alpha-like [K10956]
* 121770588: protein transport protein Sec61 subunit alpha-like [K10956]
* 121773713: protein transport protein Sec61 subunit alpha-like [K10956]
* 121777540: protein transport protein Sec61 subunit alpha-like [K10956]
* 121795752: preprotein translocase subunit SECY, chloroplastic-like [K10956]
* 121799407: preprotein translocase subunit SECY, chloroplastic-like [K10956]
* 121811007: protein transport protein Sec61 subunit alpha-like [K10956]
* 121765768: uncharacterized protein LOC121765768 [K12275]
* 121767759: uncharacterized protein LOC121767759 [K12275]
* 121791987: uncharacterized protein LOC121791987 [K12275]
* 121802713: uncharacterized protein LOC121802713 [K12275]
* 121765046: signal peptidase complex subunit 3B-like [K12948; EC 3.4.-.-]
* 121795057: signal peptidase complex catalytic subunit SEC11C-like [K13280; EC 3.4.21.89]
* 121796108: signal peptidase complex catalytic subunit SEC11A-like [K13280; EC 3.4.21.89]
* 121797972: signal peptidase complex catalytic subunit SEC11C-like [K13280; EC 3.4.21.89]
* 121799850: signal peptidase complex catalytic subunit SEC11A-like [K13280; EC 3.4.21.89]
* 121786244: small glutamine-rich tetratricopeptide repeat-containing protein-like isoform X1 [K16365]
* 121811195: small glutamine-rich tetratricopeptide repeat-containing protein-like isoform X1 [K16365]
* 121780133: protein GET1-like [K22384]
* 121780968: protein GET1-like [K22384]
* 121786409: protein GET1-like [K22384]
* 121753755: protein GET4-like isoform X1 [K23387]
* 121753787: protein GET4-like isoform X1 [K23387]
* 121769030: protein GET4-like isoform X1 [K23387]
* 121771547: protein GET4-like isoform X1 [K23387]
* 121748501: transmembrane protein 208-like [K27164]
* 121752422: transmembrane protein 208-like [K27164]
